Taxol biosynthesis in Picea sitchensis

Class: Alkaloid biosynthesis. Proteins placed by automatic annotation (unreviewed entries).

Member: dihydrolipoyllysine-residue succinyltransferase (EC 2.3.1.61). Genes: D5ACY2
  N(6)-[(R)-dihydrolipoyl]-L-lysyl-[protein] + succinyl-CoA = N(6)-[(R)-S(8)-succinyldihydrolipoyl]-L-lysyl-[protein] + CoA [RHEA:15213]
Member: dihydrolipoyllysine-residue acetyltransferase (EC 2.3.1.12). Genes: B8LLY8
  N(6)-[(R)-dihydrolipoyl]-L-lysyl-[protein] + acetyl-CoA = N(6)-[(R)-S(8)-acetyldihydrolipoyl]-L-lysyl-[protein] + CoA [RHEA:17017]
Member: long-chain-alcohol O-fatty-acyltransferase (EC 2.3.1.75); diacylglycerol O-acyltransferase (EC 2.3.1.20). Genes: D5A9H1
  a long chain fatty alcohol + a fatty acyl-CoA = a long-chain alcohol wax ester + CoA [RHEA:38443]
  an acyl-CoA + a 1,2-diacyl-sn-glycerol = a triacyl-sn-glycerol + CoA [RHEA:10868]
Other members. Genes: A9NQQ0, A9NTA5, A9NUN6, A9NUZ1, A9NVH7, A9NVW5, A9NW97, B8LKL2, B8LL11, B8LL77, B8LLR5, B8LMI0, B8LNE0, B8LPX9, B8LQ10, B8LS40
